One subsystem of EMBL GEMs uncultured Termite group 1 bacterium phylotype Rs D17, a genome-scale metabolic model of uncultured Termite group 1 bacterium phylotype Rs D17: 7 reactions and 4 genes.
The model file names no subsystems; reactions are grouped by the subsystem or pathway that their identifiers have in BiGG, VMH, KEGG or MetaCyc, so a group may be only a fragment of its pathway.

1. Acetate kinase, EC 2.7.2.15
   Acetate + ATP ⇌ Acetyl phosphate + ADP  (cytosol)
   Genes: WP_015423329.1

2. Phosphotransacetylase, EC 2.3.1.8
   Acetyl-CoA + Phosphate ⇌ Acetyl phosphate + CoA  (cytosol)
   Genes: WP_015423353.1

3. Oxaloacetate decarboxylase, EC 4.1.1.3
   H+ + Oxaloacetate → CO2 + Pyruvate  (cytosol)
   Genes: WP_015423083.1

4. Acetaldehyde dehydrogenase (acetylating), EC 1.2.1.10
   Acetaldehyde + CoA + NAD+ ⇌ Acetyl-CoA + H+ + NADH  (cytosol)
   Genes: WP_015423602.1

5. Acetaldehyde dehydrogenase
   Acetyl-CoA + 2 H+ + 2 NADH → CoA + Ethanol + 2 NAD+  (cytosol)
   Genes: WP_015423602.1

6. Alcohol dehydrogenase (ethanol), EC 1.1.1.71
   Ethanol + NAD+ ⇌ Acetaldehyde + H+ + NADH  (cytosol)
   Genes: WP_015423602.1

7. Alcohol dehydrogenase  reverse rxn  acetaldehyde   ethanol, EC 1.1.1.71
   Acetaldehyde + H+ + NADH → Ethanol + NAD+  (cytosol)
   Genes: WP_015423602.1

Subsystem: Pyruvate metabolism